EMBL GEMs Moraxella boevrei DSM 14165: Murein Recycling
Organism: Moraxella boevrei DSM 14165
24 reactions and 18 genes.
The model file names no subsystems; reactions are grouped by the subsystem or pathway that their identifiers have in BiGG, VMH, KEGG or MetaCyc, so a group may be only a fragment of its pathway.

reaction | equation | compartment | EC | gene rule | PMID
L-alanyl-gamma-L-glutamate peptidase | L-alanine-L-glutamate + H2O => L-Alanine + L-Glutamate | cytosol | 3.4.13.18 | WP_019519760.1 | -
Murein D,D-endopeptidase (murein5px4p) (periplasm) | H2O + Two disacharide linked murein units, pentapeptide crosslinked tetrapeptide (A2pm->D-ala) (middle of chain) => Two linked disacharide pentapeptide and tetrapeptide murein units (uncrosslinked, middle of chain) | periplasm | - | WP_019520873.1 | -
Murein D,D-endopeptidase (murein4px4px4p) (periplasm) | H2O + Three disacharide linked murein units (tetrapeptide crosslinked tetrapeptide (A2pm->D-ala) & tetrapeptide corsslinked tetrapeptide (A2pm->D-ala)) (middle of chain) => Three disacharide linked murein units (tetrapeptide crosslinked tetrapeptide (A2pm->D-ala), one uncrosslinked tetrapaptide) (middle of chain) | periplasm | - | WP_019520873.1 | -
Murein lytic transglycosylase (murein4px4p4p) (periplasm) | Three disacharide linked murein units (tetrapeptide crosslinked tetrapeptide (A2pm->D-ala), one uncrosslinked tetrapaptide) (middle of chain) => N-Acetyl-D-glucosamine(anhydrous)N-Acetylmuramyl-tetrapeptide + Two disacharide linked murein units, tetrapeptide corsslinked tetrapeptide (A2pm->D-ala) (middle of chain) | periplasm | - | WP_019518586.1 or WP_019519329.1 or WP_019519632.1 or WP_019520137.1 or WP_019520843.1 or WP_019520864.1 | -
GlcNAc-anhMurNAc tetrapeptide transport in via proton symport (periplasm) | N-Acetyl-D-glucosamine(anhydrous)N-Acetylmuramyl-tetrapeptide [periplasm] + H+ [periplasm] => N-Acetyl-D-glucosamine(anhydrous)N-Acetylmuramyl-tetrapeptide [cytosol] + H+ [cytosol] | several | - | WP_019518576.1 | -
N-Acetyl-D-glucosamine(anhydrous)N-Acetylmuramyl-tetrapeptide amidase | N-Acetyl-D-glucosamine(anhydrous)N-Acetylmuramyl-tetrapeptide + H2O => L-alanine-D-glutamate-meso-2,6-diaminoheptanedioate-D-alanine + N-Acetyl-D-glucosamine(anhydrous)N-Acetylmuramic acid | cytosol | - | WP_019519313.1 | -
UDP-N-acetylmuramate:L-alanyl-gamma-D-glutamyl-meso-diaminopimelate-D-alanine ligase | L-alanine-D-glutamate-meso-2,6-diaminoheptanedioate-D-alanine + ATP + UDP-N-acetylmuramate => ADP + H+ + Phosphate + UDP-N-acetylmuramoyl-L-alanyl-D-gamma-glutamyl-meso-2,6-diaminopimelate-D-alanine | cytosol | - | WP_019519126.1 | -
UDP-N-acetylmuramoyl-L-alanyl-D-gamma-glutamyl-meso-2,6-diaminopimelate-D-alanine L,D-carboxypeptidase | H2O + UDP-N-acetylmuramoyl-L-alanyl-D-gamma-glutamyl-meso-2,6-diaminopimelate-D-alanine => D-Alanine + UDP-N-acetylmuramoyl-L-alanyl-D-gamma-glutamyl-meso-2,6-diaminopimelate | cytosol | - | - | -
N-Acetyl-D-glucosamine(anhydrous)N-Acetylmuramyl beta -1,4-N-acetylglucosaminidase | N-Acetyl-D-glucosamine(anhydrous)N-Acetylmuramic acid + H2O => N-Acetyl-D-glucosamine + 1,6-anhydrous-N-Acetylmuramate | cytosol | - | WP_019520722.1 | -
N-acetylglucosamine kinase | N-Acetyl-D-glucosamine + ATP => N-Acetyl-D-glucosamine 6-phosphate + ADP + H+ | cytosol | 2.7.1.59 | - | -
1,6-anhydrous-N-Acetylmuramate kinase | 1,6-anhydrous-N-Acetylmuramate + ATP + H2O => N-acetylmuramate 6-phosphate + ADP + H+ | cytosol | - | WP_019519423.1 | -
N-Acetyl-D-glucosamine(anhydrous)N-Acetylmuramyl-tetrapeptide beta -1,4-N-acetylglucosaminidase | N-Acetyl-D-glucosamine(anhydrous)N-Acetylmuramyl-tetrapeptide + H2O => N-Acetyl-D-glucosamine + 1,6-anhydrous-N-Acetylmuramyl-tetrapeptide | cytosol | - | WP_019520722.1 | -
Anhydrous-N-Acetylmuramyl-tetrapeptide amidase | 1,6-anhydrous-N-Acetylmuramyl-tetrapeptide + H2O => L-alanine-D-glutamate-meso-2,6-diaminoheptanedioate-D-alanine + 1,6-anhydrous-N-Acetylmuramate | cytosol | - | WP_019519313.1 | -
Murein D,D-endopeptidase (murein4px4p) (periplasm) | H2O + Two disacharide linked murein units, tetrapeptide corsslinked tetrapeptide (A2pm->D-ala) (middle of chain) => Two linked disacharide tetrapeptide murein units (uncrosslinked, middle of chain) | periplasm | - | WP_019520873.1 | -
Murein lytic transglycosylase (murein4p4p) (periplasm) | Two linked disacharide tetrapeptide murein units (uncrosslinked, middle of chain) => 2 N-Acetyl-D-glucosamine(anhydrous)N-Acetylmuramyl-tetrapeptide | periplasm | - | WP_019518586.1 or WP_019519329.1 or WP_019519632.1 or WP_019520137.1 or WP_019520843.1 or WP_019520864.1 | -
Murein L,D-endopeptidase (murein3px3p) (periplasm) | H2O + Two disacharide linked murein units, tripeptide crosslinked tripeptide (A2pm->A2pm) (middle of chain) => Two linked disacharide tripeptide murein units (uncrosslinked, middle of chain) | periplasm | - | WP_019519051.1 or WP_019520072.1 or WP_019520533.1 or WP_019520534.1 or WP_019520770.1 | -
Murein lytic transglycosylase (murein3p3p) (periplasm) | Two linked disacharide tripeptide murein units (uncrosslinked, middle of chain) => 2 N-Acetyl-D-glucosamine(anhydrous)N-Acetylmuramyl-tripeptide | periplasm | - | WP_019518586.1 or WP_019519329.1 or WP_019519632.1 or WP_019520137.1 or WP_019520843.1 or WP_019520864.1 | -
GlcNAc-anhMurNAc tripeptide transport in via proton symport (periplasm) | N-Acetyl-D-glucosamine(anhydrous)N-Acetylmuramyl-tripeptide [periplasm] + H+ [periplasm] => N-Acetyl-D-glucosamine(anhydrous)N-Acetylmuramyl-tripeptide [cytosol] + H+ [cytosol] | several | - | WP_019518576.1 | -
N-Acetyl-D-glucosamine(anhydrous)N-Acetylmuramyl-tripeptide amidase | N-Acetyl-D-glucosamine(anhydrous)N-Acetylmuramyl-tripeptide + H2O => L-alanine-D-glutamate-meso-2,6-diaminoheptanedioate + N-Acetyl-D-glucosamine(anhydrous)N-Acetylmuramic acid | cytosol | - | WP_019519313.1 | -
UDP-N-acetylmuramate:L-alanyl-gamma-D-glutamyl-meso-diaminopimelate ligase | L-alanine-D-glutamate-meso-2,6-diaminoheptanedioate + ATP + UDP-N-acetylmuramate => ADP + H+ + Phosphate + UDP-N-acetylmuramoyl-L-alanyl-D-gamma-glutamyl-meso-2,6-diaminopimelate | cytosol | - | WP_019519126.1 | -
N-Acetyl-D-glucosamine(anhydrous)N-Acetylmuramyl-tripeptide beta -1,4-N-acetylglucosaminidase | N-Acetyl-D-glucosamine(anhydrous)N-Acetylmuramyl-tripeptide + H2O => N-Acetyl-D-glucosamine + 1,6-anhydrous-N-Acetylmuramyl-tripeptide | cytosol | - | WP_019520722.1 | -
Anhydrous-N-Acetylmuramyl-tripeptide amidase | 1,6-anhydrous-N-Acetylmuramyl-tripeptide + H2O => L-alanine-D-glutamate-meso-2,6-diaminoheptanedioate + 1,6-anhydrous-N-Acetylmuramate | cytosol | - | WP_019519313.1 | -
Murein L,D-endopeptidase (murein5px3p) (periplasm) | H2O + Two disacharide linked murein units, pentapeptide corsslinked tripeptide (A2pm->A2pm) (middle of chain) => Two linked disacharide pentapeptide and tripeptide murein units (uncrosslinked, middle of chain) | periplasm | - | WP_019519051.1 or WP_019520072.1 or WP_019520533.1 or WP_019520534.1 or WP_019520770.1 | -
Murein lytic transglycosylase (murein4p3p) (periplasm) | Two linked disacharide tetrapeptide and tripeptide murein units (uncrosslinked, middle of chain) => N-Acetyl-D-glucosamine(anhydrous)N-Acetylmuramyl-tripeptide + N-Acetyl-D-glucosamine(anhydrous)N-Acetylmuramyl-tetrapeptide | periplasm | - | WP_019518586.1 or WP_019519329.1 or WP_019519632.1 or WP_019520137.1 or WP_019520843.1 or WP_019520864.1 | -

Genes: WP_019519313.1, WP_019520722.1, WP_019518576.1, WP_019519423.1, WP_019519760.1, WP_019520873.1, WP_019519051.1, WP_019520072.1, WP_019520533.1, WP_019520534.1, WP_019520770.1, WP_019518586.1, WP_019519329.1, WP_019519632.1, WP_019520137.1, WP_019520843.1, WP_019520864.1, WP_019519126.1